Organism: Roseobacter denitrificans OCh 114. Proteins placed by automatic annotation (unreviewed entries).

Sub-pathway: D-ribulose 5-phosphate from D-glucose 6-phosphate (oxidative stage)
Step 1 of 3: glucose-6-phosphate dehydrogenase (NADP(+)) (EC 1.1.1.49); glucose-6-phosphate dehydrogenase [NAD(P)(+)] (EC 1.1.1.363). Genes: zwf (RD1_2722, Q165T5)
  D-glucose 6-phosphate + NADP(+) = 6-phospho-D-glucono-1,5-lactone + NADPH + H(+) [RHEA:15841]
Step 2 of 3: 6-phosphogluconolactonase (EC 3.1.1.31). Genes: pgl (RD1_2721, Q165T6)
  6-phospho-D-glucono-1,5-lactone + H2O = 6-phospho-D-gluconate + H(+) [RHEA:12556]

Pathway: pentose phosphate pathway (carbohydrate degradation) in Roseobacter denitrificans OCh 114.
